Organism: Bradyrhizobium centrolobii. Proteins placed by automatic annotation (unreviewed entries).

Sub-pathway: 5-phospho-alpha-D-ribose 1-diphosphate from D-ribose 5-phosphate (route I)
Step 1 of 1: ribose-phosphate diphosphokinase (EC 2.7.6.1). Genes: prs (AYJ54_21685, A0A176YHJ0)
  D-ribose 5-phosphate + ATP = 5-phospho-alpha-D-ribose 1-diphosphate + AMP + H(+) [RHEA:15609]

Sub-pathway: 5-phospho-alpha-D-ribose 1-diphosphate from D-ribose 5-phosphate (route II)
Step 3 of 3: ribose 1,5-bisphosphate phosphokinase (EC 2.7.4.23). Genes: phnN (AYJ54_17135, A0A176YNF1)
  alpha-D-ribose 1,5-bisphosphate + ATP = 5-phospho-alpha-D-ribose 1-diphosphate + ADP [RHEA:20109]

Pathway: 5-phospho-alpha-D-ribose 1-diphosphate biosynthesis (metabolic intermediate biosynthesis) in Bradyrhizobium centrolobii.
